MapMan bin: Cell cycle organisation > mitosis and meiosis > meiotic recombination > DNA strand exchange > RPA presynaptic filament assembly factor complex > component RPA1
Species: Pisum sativum
Database: MapMan bin assignment (PLAZA 5.0)
Identifier: 13.3.5.4.4.1
Parent bin: Cell cycle organisation > mitosis and meiosis > meiotic recombination > DNA strand exchange > RPA presynaptic filament assembly factor complex

Genes assigned to this bin (3):
- Psat4g047800
- Psat2g142080
- Psat1g132720
